Organism: Oryza brachyantha
Source: MapMan bin assignment (PLAZA 5.0)

Subgroup 1 (2):
- LOC102703733 (triacylglycerol lipase SDP1-like)
- LOC102701344 (triacylglycerol lipase SDP1-like)

Subgroup 2 (5):
OB08G28180, LOC102706187, LOC102707972, LOC102720626, OB08G28200

Subgroup 3 (4):
- LOC102714104 (triacylglycerol lipase OBL1-like)
- LOC102714352 (triacylglycerol lipase OBL1)
- OB04G35050
- OB05G13490

Subgroup 4 (1):
LOC102707816

MapMan bin: Lipid metabolism > lipid degradation > triacylglycerol lipase activities > diacyl-/triacylglycerol lipase activities
Identifier: 5.7.1.2
Parent bin: Lipid metabolism > lipid degradation > triacylglycerol lipase activities
Child terms with annotated genes: Lipid metabolism > lipid degradation > triacylglycerol lipase activities > diacyl-/triacylglycerol lipase activities > lipase (Patatin/SDP) (2); Lipid metabolism > lipid degradation > triacylglycerol lipase activities > diacyl-/triacylglycerol lipase activities > lipase (LIP) (5); Lipid metabolism > lipid degradation > triacylglycerol lipase activities > diacyl-/triacylglycerol lipase activities > lipase (OBL) (4); Lipid metabolism > lipid degradation > triacylglycerol lipase activities > diacyl-/triacylglycerol lipase activities > lipase (ATGL) (1)
